Energy Metabolism in Lampropedia hyalina DSM 16112
Subsystem of EMBL GEMs Lampropedia hyalina DSM 16112, a genome-scale metabolic model of Lampropedia hyalina DSM 16112. It holds 3 reactions and 1 gene.
The model file names no subsystems; reactions are grouped by the subsystem or pathway that their identifiers have in BiGG, VMH, KEGG or MetaCyc, so a group may be only a fragment of its pathway.

1. Quinon:iron(III) oxidoreductase
   2 Fe3+ [extracellular space] + Ubiquinol [cytosol] -> 2 Fe2+ [extracellular space] + 2 H+ [extracellular space] + Ubiquinone [cytosol]

2. Ferredoxin NADPH linked hydrogenase
   2 H2 + Nicotinamide adenine dinucleotide phosphate + Ferredoxin (oxidized form 4:2) <-> 3 H+ + Nicotinamide adenine dinucleotide phosphate - reduced + Ferredoxin (reduced form 4:2)  (cytosol)

3. NADH dehydrogenase
   3 H+ [cytosol] + Nicotinamide adenine dinucleotide - reduced [cytosol] + Ubiquinone [cytosol] -> Nicotinamide adenine dinucleotide [cytosol] + 2 H+ [extracellular space] + Ubiquinol [cytosol]
   Genes: WP_073356819.1